L-tyrosine biosynthesis in Thalassotalea piscium

Class: Amino-acid biosynthesis. Proteins placed by automatic annotation (unreviewed entries).

Other members. Genes: HNQ55_000056 (A0A7X0NDT1)
